AGORA2 Lachnospiraceae nov ERR2221151: Purine synthesis
Organism: Lachnospiraceae nov ERR2221151
11 reactions and 10 genes.
Reactions are grouped by the subsystem they have in other AGORA2 strains.

- N6-(1,2-Dicarboxyethyl)-AMP ⇌ AMP + Fumarate in the cytoplasm. adenylsuccinate lyase (EC 4.3.2.2), encoded by ERR2221151.contigs.RAST.CDS.1886. Rhea 16856; KEGG R01083; MetaNetX MNXR95493.
- (S)-2-[5-Amino-1-(5-phospho-D-ribosyl)imidazole-4-carboxamido]succinate ⇌ 5-Amino-1-(5-Phospho-D-ribosyl)imidazole-4-carboxamide + Fumarate in the cytoplasm. adenylosuccinate lyase (EC 4.3.2.2), encoded by ERR2221151.contigs.RAST.CDS.1886. MetaNetX MNXR95494.
- 10-Formyltetrahydrofolate + 5-Amino-1-(5-Phospho-D-ribosyl)imidazole-4-carboxamide ⇌ 5-Formamido-1-(5-phospho-D-ribosyl)imidazole-4-carboxamide + 5,6,7,8-Tetrahydrofolate in the cytoplasm. Phosphoribosylaminoimidazolecarboxamide Formyltransferase (EC 2.1.2.3), encoded by ERR2221151.contigs.RAST.CDS.1264 and ERR2221151.contigs.RAST.CDS.1264. Rhea 22195; KEGG R04560; MetaNetX MNXR95639.
- H2O + IMP ⇌ 5-Formamido-1-(5-phospho-D-ribosyl)imidazole-4-carboxamide in the cytoplasm. IMP Cyclohydrolase (EC 2.1.2.3, 3.5.4.10), encoded by ERR2221151.contigs.RAST.CDS.1264 and ERR2221151.contigs.RAST.CDS.1264. Rhea 18448; KEGG R01127; MetaNetX MNXR100783.
- L-glutamine + H2O + 5-Phospho-alpha-D-ribose 1-diphosphate → L-glutamate + Diphosphate + 5-Phospho-beta-D-ribosylamine in the cytoplasm. Glutamine Phosphoribosyldiphosphate Amidotransferase (EC 2.4.2.14), encoded by ERR2221151.contigs.RAST.CDS.1710 or ERR2221151.contigs.RAST.CDS.685. Rhea 14908; KEGG R01072; MetaNetX MNXR100287.
- ATP + Glycine + 5-Phospho-beta-D-ribosylamine → ADP + N1-(5-Phospho-D-ribosyl)glycinamide + H+ + phosphate in the cytoplasm. phosphoribosylglycinamide synthetase (EC 6.3.4.13), encoded by ERR2221151.contigs.RAST.CDS.1060. MetaNetX MNXR69784.
- 10-Formyltetrahydrofolate + N1-(5-Phospho-D-ribosyl)glycinamide → N2-Formyl-N1-(5-phospho-D-ribosyl)glycinamide + H+ + 5,6,7,8-Tetrahydrofolate in the cytoplasm. phosphoribosylglycinamide formyltransferase, irreversible (EC 2.1.2.2), encoded by ERR2221151.contigs.RAST.CDS.1059. MetaNetX MNXR2551.
- ATP + N2-Formyl-N1-(5-phospho-D-ribosyl)glycinamide + L-glutamine + H2O → ADP + 2-(Formamido)-N1-(5-phospho-D-ribosyl)acetamidine + L-glutamate + H+ + phosphate in the cytoplasm. Phosphoribosylformylglycinamidine Synthase (EC 6.3.5.3), encoded by ERR2221151.contigs.RAST.CDS.164 and unknown gene and ERR2221151.contigs.RAST.CDS.164. MetaNetX MNXR103165.
- ATP + 2-(Formamido)-N1-(5-phospho-D-ribosyl)acetamidine → ADP + 5-amino-1-(5-phospho-D-ribosyl)imidazole + 2 H+ + phosphate in the cytoplasm. phosphoribosylaminoimidazole synthase (EC 6.3.3.1), encoded by ERR2221151.contigs.RAST.CDS.1058. MetaNetX MNXR103157.
- 5-amino-1-(5-phospho-D-ribosyl)imidazole + ATP + Bicarbonate → 5-amino-1-(5-phospho-D-ribosyl)imidazole-4-carboxylate + ADP + H+ + phosphate in the cytoplasm. Phosphoribosylaminoimidazole carboxylase (EC 4.1.1.21), encoded by ERR2221151.contigs.RAST.CDS.1057 and unknown gene. MetaNetX MNXR79878.
- 5-amino-1-(5-phospho-D-ribosyl)imidazole-4-carboxylate + L-aspartate + ATP → (S)-2-[5-Amino-1-(5-phospho-D-ribosyl)imidazole-4-carboxamido]succinate + ADP + H+ + phosphate in the cytoplasm. phosphoribosylaminoimidazolesuccinocarboxamide synthase (EC 6.3.2.6), encoded by ERR2221151.contigs.RAST.CDS.1888. MetaNetX MNXR103158.